Pathway: Aminoacyl-tRNA biosynthesis - Polynucleobacter asymbioticus
KEGG pathway pnu00970
Organism: Polynucleobacter asymbioticus (Prokaryotes > Bacteria > Betaproteobacteria > Polynucleobacter)
Projected from a reference pathway through KEGG orthologs, so not all of it need apply to this organism.
Class: Genetic Information Processing > Translation

Reactions:
* L-Tyrosine => L-Tyrosyl-tRNA(Tyr). ATP + L-Tyrosine + tRNA(Tyr) <=> AMP + Diphosphate + L-Tyrosyl-tRNA(Tyr) (R02918, EC 6.1.1.1). Catalysed by tyrosyl-tRNA synthetase: Pnuc_1881.
* L-Alanine => L-Alanyl-tRNA. ATP + L-Alanine + tRNA(Ala) <=> AMP + Diphosphate + L-Alanyl-tRNA (R03038, EC 6.1.1.7). Catalysed by alanyl-tRNA synthetase: Pnuc_1719.
* L-Arginine => L-Arginyl-tRNA(Arg). ATP + L-Arginine + tRNA(Arg) <=> AMP + Diphosphate + L-Arginyl-tRNA(Arg) (R03646, EC 6.1.1.19). Catalysed by arginyl-tRNA synthetase: Pnuc_1977.
* L-Asparaginyl-tRNA(Asn) => L-Aspartyl-tRNA(Asn). L-Asparaginyl-tRNA(Asn) + L-Glutamate + Orthophosphate + ADP <=> L-Aspartyl-tRNA(Asn) + L-Glutamine + ATP + H2O (R04212, EC 6.3.5.6). Catalysed by aspartyl-tRNA(Asn)/glutamyl-tRNA(Gln) amidotransferase subunit A: Pnuc_2019; aspartyl-tRNA(Asn)/glutamyl-tRNA(Gln) amidotransferase subunit B: Pnuc_2018; aspartyl-tRNA(Asn)/glutamyl-tRNA(Gln) amidotransferase subunit C: Pnuc_2020.
* L-Cysteine => L-Cysteinyl-tRNA(Cys). ATP + L-Cysteine + tRNA(Cys) <=> AMP + Diphosphate + L-Cysteinyl-tRNA(Cys) (R03650, EC 6.1.1.16). Catalysed by cysteinyl-tRNA synthetase: Pnuc_0858.
* L-Glutamine => Glutaminyl-tRNA. ATP + L-Glutamine + tRNA(Gln) <=> AMP + Diphosphate + Glutaminyl-tRNA (R03652, EC 6.1.1.18). Catalysed by glutaminyl-tRNA synthetase: Pnuc_1722.
* Glutaminyl-tRNA => L-Glutamyl-tRNA(Gln). Glutaminyl-tRNA + L-Glutamate + Orthophosphate + ADP <=> L-Glutamyl-tRNA(Gln) + L-Glutamine + ATP + H2O (R03905, EC 6.3.5.7). Catalysed by aspartyl-tRNA(Asn)/glutamyl-tRNA(Gln) amidotransferase subunit A: Pnuc_2019; aspartyl-tRNA(Asn)/glutamyl-tRNA(Gln) amidotransferase subunit B: Pnuc_2018; aspartyl-tRNA(Asn)/glutamyl-tRNA(Gln) amidotransferase subunit C: Pnuc_2020.
* Glycine => Glycyl-tRNA(Gly). ATP + Glycine + tRNA(Gly) <=> AMP + Diphosphate + Glycyl-tRNA(Gly) (R03654, EC 6.1.1.14). Catalysed by glycyl-tRNA synthetase alpha chain: Pnuc_1863; glycyl-tRNA synthetase beta chain: Pnuc_1864.
* L-Histidine => L-Histidyl-tRNA(His). ATP + L-Histidine + tRNA(His) <=> AMP + Diphosphate + L-Histidyl-tRNA(His) (R03655, EC 6.1.1.21). Catalysed by histidyl-tRNA synthetase: Pnuc_1290.
* L-Isoleucine => L-Isoleucyl-tRNA(Ile). ATP + L-Isoleucine + tRNA(Ile) <=> AMP + Diphosphate + L-Isoleucyl-tRNA(Ile) (R03656, EC 6.1.1.5). Catalysed by isoleucyl-tRNA synthetase: Pnuc_1740.
* L-Leucine => L-Leucyl-tRNA. ATP + L-Leucine + tRNA(Leu) <=> AMP + Diphosphate + L-Leucyl-tRNA (R03657, EC 6.1.1.4). Catalysed by leucyl-tRNA synthetase: Pnuc_0232.
* L-Lysine => L-Lysyl-tRNA. ATP + L-Lysine + tRNA(Lys) <=> AMP + Diphosphate + L-Lysyl-tRNA (R03658, EC 6.1.1.6). Catalysed by lysyl-tRNA synthetase, class II: Pnuc_1472.
* L-Methionine => L-Methionyl-tRNA. ATP + L-Methionine + tRNA(Met) <=> AMP + Diphosphate + L-Methionyl-tRNA (R03659, EC 6.1.1.10). Catalysed by methionyl-tRNA synthetase: Pnuc_0647.
* L-Phenylalanine => L-Phenylalanyl-tRNA(Phe). ATP + L-Phenylalanine + tRNA(Phe) <=> AMP + Diphosphate + L-Phenylalanyl-tRNA(Phe) (R03660, EC 6.1.1.20). Catalysed by phenylalanyl-tRNA synthetase alpha chain: Pnuc_0833; phenylalanyl-tRNA synthetase beta chain: Pnuc_0834.
* L-Proline => L-Prolyl-tRNA(Pro). ATP + L-Proline + tRNA(Pro) <=> AMP + Diphosphate + L-Prolyl-tRNA(Pro) (R03661, EC 6.1.1.15). Catalysed by prolyl-tRNA synthetase: Pnuc_0200.
* L-Serine => L-Seryl-tRNA(Ser). ATP + L-Serine + tRNA(Ser) <=> AMP + Diphosphate + L-Seryl-tRNA(Ser) (R03662, EC 6.1.1.11). Catalysed by seryl-tRNA synthetase: Pnuc_0692.
* L-Threonine => L-Threonyl-tRNA(Thr). ATP + L-Threonine + tRNA(Thr) <=> AMP + Diphosphate + L-Threonyl-tRNA(Thr) (R03663, EC 6.1.1.3). Catalysed by threonyl-tRNA synthetase: Pnuc_0829.
* L-Tryptophan => L-Tryptophanyl-tRNA(Trp). ATP + L-Tryptophan + tRNA(Trp) <=> AMP + Diphosphate + L-Tryptophanyl-tRNA(Trp) (R03664, EC 6.1.1.2). Catalysed by tryptophanyl-tRNA synthetase: Pnuc_0845.
* L-Valine => L-Valyl-tRNA(Val). ATP + L-Valine + tRNA(Val) <=> AMP + Diphosphate + L-Valyl-tRNA(Val) (R03665, EC 6.1.1.9). Catalysed by valyl-tRNA synthetase: Pnuc_1716.
* L-Aspartate => L-Aspartyl-tRNA(Asp). tRNA(Asp) + L-Aspartate + ATP <=> L-Aspartyl-tRNA(Asp) + Diphosphate + AMP (R05577, EC 6.1.1.12). Catalysed by aspartyl-tRNA synthetase: Pnuc_1892.
* L-Glutamate => L-Glutamyl-tRNA(Glu). tRNA(Glu) + L-Glutamate + ATP <=> L-Glutamyl-tRNA(Glu) + Diphosphate + AMP (R05578, EC 6.1.1.17). Catalysed by glutamyl-tRNA synthetase: Pnuc_0950.
* L-Serine => L-Seryl-tRNA(Sec). ATP + L-Serine + tRNA(Sec) <=> AMP + Diphosphate + L-Seryl-tRNA(Sec) (R08218, EC 6.1.1.11). Catalysed by seryl-tRNA synthetase: Pnuc_0692.

Other genes on the map:
* Pnuc_R0017: tRNA-Thr [K14234]
* Pnuc_R0010: tRNA-Trp [K14235]
